Resolution of Sister Chromatid Cohesion

Organism: Caenorhabditis elegans
Source: Reactome R-CEL-2500257; GO: mitotic sister chromatid segregation (GO:0000070)

Inferred computationally, by protein orthology, from the curated human pathway; names of forms and residue numbers follow that pathway's proteins.

Evidence (PubMed): 9649503, 16541025, 17113138, 19696148, 14730319, 15339662, 15723797, 17112726, 15737063, 21987589, 21878504, 11509732, 21111234

Parent pathway: Mitotic Prometaphase

Steps, following the curated links (steps without a link are placed after those that make their inputs):

Step 1: CDK1 phosphorylates CDCA5 (Sororin) at chromosomal arms
Reaction: 3 ATP [cytosol] + Sister Chromosomal Arms:Ac-Cohesin:PDS5:CDCA5:WAPAL [chromosome] -> 3 ADP [cytosol] + Sister Chromosomal Arms:Ac-Cohesin:PDS5:p-CDCA5:WAPAL [chromosome]
Catalysed by: CCNB1,CCNB2:p-T161-CDK1 [cytosol], cyclin-dependent protein serine/threonine kinase activity (EC 2.7.11.22)
Where:
  Sister Chromosomal Arms:Ac-Cohesin:PDS5:CDCA5:WAPAL = complex of 2 Sister Chromatid, Ac-Cohesin:PDS5:CDCA5:WAPAL
  Ac-Cohesin:PDS5:CDCA5:WAPAL = complex of Ghost homologue of CDCA5, wapl-1, evl-14, Ac-Cohesin Complex
  Ac-Cohesin Complex = complex of smc-3 {N6-acetyl-L-lysine at 105, N6-acetyl-L-lysine at 106}, scc-3, coh-1, him-1, scc-3
  Sister Chromosomal Arms:Ac-Cohesin:PDS5:p-CDCA5:WAPAL = complex of 2 Sister Chromatid, Ac-Cohesin:PDS5:p-CDCA5:WAPAL
  Ac-Cohesin:PDS5:p-CDCA5:WAPAL = complex of wapl-1, evl-14, Ghost homologue of p-S21,S75,T159-CDCA5, Ac-Cohesin Complex
  CCNB1,CCNB2:p-T161-CDK1 = any of CCNB1:p-T161-CDK1, CCNB2:p-T161-CDK1
  CCNB1:p-T161-CDK1 = complex of p-T161-CDK1 (cdk-1), Homologues of CCNB1
  p-T161-CDK1 (cdk-1): with O-phospho-L-threonine at 161
  Homologues of CCNB1 = any of cyb-2.1, cyb-1, cyb-2.2
  CCNB2:p-T161-CDK1 = complex of p-T161-CDK1 (cdk-1), cyb-1
Evidence (PubMed): 21987589, 21878504
Followed by: step 2

Step 2: Phosphorylation of cohesin by PLK1 at chromosomal arms
Reaction: 2 ATP [cytosol] + Sister Chromosomal Arms:Ac-Cohesin:PDS5:p-CDCA5:WAPAL [chromosome] -> Sister Chromosomal Arms:p-STAG2,RAD21-Ac-Cohesin:PDS5:p-CDCA5:WAPAL [chromosome] + 2 ADP [cytosol]
Catalysed by: p-T210-PLK1 (plk-2) [cytosol], protein serine/threonine kinase activity (EC 2.7.11.-)
Where:
  Sister Chromosomal Arms:p-STAG2,RAD21-Ac-Cohesin:PDS5:p-CDCA5:WAPAL = complex of 2 Sister Chromatid, p-STAG2,RAD21-Ac-Cohesin:PDS5:p-CDCA5:WAPAL
  p-STAG2,RAD21-Ac-Cohesin:PDS5:p-CDCA5:WAPAL = complex of p-STAG2,RAD21-Ac-Cohesin, wapl-1, evl-14, Ghost homologue of p-S21,S75,T159-CDCA5
  p-STAG2,RAD21-Ac-Cohesin = complex of smc-3 {N6-acetyl-L-lysine at 105, N6-acetyl-L-lysine at 106}, scc-3, him-1, phospho-scc-3, phospho-coh-1
  phospho-scc-3: with phosphorylated residue
  phospho-coh-1: with O-phospho-L-serine at 454
  p-T210-PLK1 (plk-2): with O-phospho-L-threonine at 210
Evidence (PubMed): 11931760, 15737063, 21987589, 15241476, 11509732
Follows, from another pathway: PLK1 phosphorylates BORA (in Regulation of PLK1 Activity at G2/M Transition)

Step 3: PPP1CC dephosphorylates PLK1
Reaction: H2O + p-T210-PLK1 (plk-2) -> Pi + PLK1 (plk-2)
Compartment: cytosol
Catalysed by: PPP1CC (gsp-2), protein serine/threonine phosphatase activity (EC 3.1.3.16)
Evidence (PubMed): 34260926

Genes (12): cdk-1, coh-1, cyb-1, cyb-2.1, cyb-2.2, evl-14, gsp-2, him-1, plk-2, scc-3, smc-3, wapl-1